Dimethylallyl diphosphate biosynthesis in Clostridium bornimense

Class: Isoprenoid biosynthesis. Proteins placed by automatic annotation (unreviewed entries).

Sub-pathway: dimethylallyl diphosphate from (2E)-4-hydroxy-3-methylbutenyl diphosphate
Step 1 of 1: 4-hydroxy-3-methylbut-2-enyl diphosphate reductase (EC 1.17.7.4). Genes: ispH (CM240_1214, W6RVM0)
  isopentenyl diphosphate + 2 oxidized [2Fe-2S]-[ferredoxin] + H2O = (2E)-4-hydroxy-3-methylbut-2-enyl diphosphate + 2 reduced [2Fe-2S]-[ferredoxin] + 2 H(+) [RHEA:24488]
  dimethylallyl diphosphate + 2 oxidized [2Fe-2S]-[ferredoxin] + H2O = (2E)-4-hydroxy-3-methylbut-2-enyl diphosphate + 2 reduced [2Fe-2S]-[ferredoxin] + 2 H(+) [RHEA:24825]
